Pathway: beta-Alanine metabolism - Paenibacillus nuruki
KEGG pathway pnk00410
Organism: Paenibacillus nuruki (Prokaryotes > Bacteria > Bacilli > Paenibacillus)
Derived from the reference map by orthology, which does not show that the pathway is active here.
Class: Metabolism > Metabolism of other amino acids

Pyrimidine degradation, uracil => beta-alanine, thymine => 3-aminoisobutanoate (module M00046, complete in this genome):
(1) Uracil <=> 5,6-Dihydrouracil. 5,6-Dihydrouracil + NAD+ <=> Uracil + NADH + H+ (R00977, EC 1.3.1.1). Catalysed by dihydropyrimidine dehydrogenase (NAD+) subunit PreT: AASFL403_16035; dihydropyrimidine dehydrogenase (NAD+) subunit PreA: preA (AASFL403_16040).
(2) 5,6-Dihydrouracil <=> 3-Ureidopropionate. 5,6-Dihydrouracil + H2O <=> 3-Ureidopropionate (R02269, EC 3.5.2.2). Catalysed by dihydropyrimidinase: hydA (AASFL403_16045).
(3) 3-Ureidopropionate <=> beta-Alanine. 3-Ureidopropionate + H2O <=> beta-Alanine + CO2 + Ammonia (R00905, EC 3.5.1.6). Catalysed by beta-ureidopropionase / N-carbamoyl-L-amino-acid hydrolase: AASFL403_18030.
(4) New starting compound: Thymine => (R)-5,6-Dihydrothymine. (R)-5,6-Dihydrothymine + NAD+ <=> Thymine + NADH + H+ (R11026, EC 1.3.1.1). Catalysed by dihydropyrimidine dehydrogenase (NAD+) subunit PreT: AASFL403_16035; dihydropyrimidine dehydrogenase (NAD+) subunit PreA: preA.
(5) (R)-5,6-Dihydrothymine => (R)-3-Ureidoisobutyrate. (R)-5,6-Dihydrothymine + H2O <=> (R)-3-Ureidoisobutyrate (R03055, EC 3.5.2.2). Catalysed by dihydropyrimidinase: hydA.
(6) (R)-3-Ureidoisobutyrate => (R)-3-Amino-2-methylpropanoate. (R)-3-Ureidoisobutyrate + H2O <=> (R)-3-Amino-2-methylpropanoate + CO2 + Ammonia (R04666, EC 3.5.1.6). Catalysed by beta-ureidopropionase / N-carbamoyl-L-amino-acid hydrolase: AASFL403_18030.

Further reactions:
  3-Oxopropanoate => Acetyl-CoA. 3-Oxopropanoate + CoA + NAD+ <=> Acetyl-CoA + CO2 + NADH + H+ (R00705, EC 1.2.1.18, 1.2.1.27). Catalysed by malonate-semialdehyde dehydrogenase (acetylating) / methylmalonate-semialdehyde dehydrogenase: iolA (AASFL403_01520).
  3-Oxopropanoate => Acetyl-CoA. 3-Oxopropanoate + CoA + NADP+ <=> Acetyl-CoA + CO2 + NADPH + H+ (R00706, EC 1.2.1.18). Catalysed by malonate-semialdehyde dehydrogenase (acetylating) / methylmalonate-semialdehyde dehydrogenase: iolA.
  beta-Alanine => Pantothenate. ATP + (R)-Pantoate + beta-Alanine <=> AMP + Diphosphate + Pantothenate (R02473, EC 6.3.2.1). Catalysed by pantoate--beta-alanine ligase: panC (AASFL403_05120).
  L-Aspartate => beta-Alanine. L-Aspartate <=> beta-Alanine + CO2 (R00489, EC 4.1.1.11). Catalysed by aspartate 1-decarboxylase: panD (AASFL403_05125).
  3-Aminopropanal => beta-Alanine. 3-Aminopropanal + NAD+ + H2O <=> beta-Alanine + NADH + H+ (R00904, EC 1.2.1.3). Catalysed by aldehyde dehydrogenase (NAD+): AASFL403_07780, AASFL403_09455, AASFL403_17140.
  4-Aminobutyraldehyde => 4-Aminobutanoate. 4-Aminobutyraldehyde + NAD+ + H2O <=> 4-Aminobutanoate + NADH + H+ (R02549, EC 1.2.1.3). Catalysed by aldehyde dehydrogenase (NAD+): AASFL403_07780, AASFL403_09455, AASFL403_17140.

Modules complete in this genome:
  Pyrimidine degradation, uracil => beta-alanine, thymine => 3-aminoisobutanoate (M00046)
